Ergothioneine biosynthesis in Lentzea waywayandensis

Class: Amino-acid biosynthesis. Proteins placed by automatic annotation (unreviewed entries).

Member: glutamate--cysteine ligase (EC 6.3.2.2). Genes: egtA (SAMN04488564_108298, A0A1I6F624)
  L-cysteine + L-glutamate + ATP = gamma-L-glutamyl-L-cysteine + ADP + phosphate + H(+) [RHEA:13285]
Member: L-histidine N(alpha)-methyltransferase (EC 2.1.1.44). Genes: egtD (SAMN04488564_108301, A0A1I6F607)
  L-histidine + 3 S-adenosyl-L-methionine = hercynine + 3 S-adenosyl-L-homocysteine + 3 H(+) [RHEA:38471]
Member: gamma-glutamyl hercynylcysteine S-oxide synthase (EC 1.14.99.50). Genes: egtB (SAMN04488564_108299, A0A1I6F5V0)
  gamma-L-glutamyl-L-cysteine + hercynine + O2 = gamma-L-glutamyl-hercynylcysteine S-oxide + H2O [RHEA:42672]
Member: gamma-glutamyl hercynylcysteine S-oxide hydrolase (EC 3.5.1.118). Genes: egtC (SAMN04488564_108300, A0A1I6F6A4)
  gamma-L-glutamyl-hercynylcysteine S-oxide + H2O = S-(hercyn-2-yl)-L-cysteine S-oxide + L-glutamate [RHEA:42684]
